Urea degradation in Byssothecium circinans

Class: Nitrogen metabolism. Proteins placed by automatic annotation (unreviewed entries).

Sub-pathway: CO(2) and NH(3) from urea (urease route)
Step 1 of 1: urease (EC 3.5.1.5). Genes: CC80DRAFT_493180 (A0A6A5TQP0)
  urea + 2 H2O + H(+) = hydrogencarbonate + 2 NH4(+) [RHEA:20557]
